One subsystem of EMBL GEMs Rhodonellum psychrophilum GCM71 DSM 17998, a genome-scale metabolic model of Rhodonellum psychrophilum GCM71 DSM 17998: 3 reactions and 3 genes.
The model file names no subsystems; reactions are grouped by the subsystem or pathway that their identifiers have in BiGG, VMH, KEGG or MetaCyc, so a group may be only a fragment of its pathway.

1. ACP1 FMN, EC 3.1.3.2
   FMN + H2O => Phosphate + Riboflavin  (cytosol)
   Genes: WP_026333544.1

2. GTP cyclohydrolase II
   GTP + 3 H2O => Formate + 2 H+ + Diphosphate + 2 5 Diamino 6 hydroxy 4 5 phosphoribosylamino pyrimidine  (cytosol)
   Genes: WP_019597138.1

3. Diaminohydroxyphosphoribosylaminopyrimidine deaminase
   H+ + H2O + 2 5 Diamino 6 hydroxy 4 5 phosphoribosylamino pyrimidine => 5-Amino-6-(5'-phosphoribosylamino)uracil + Ammonium  (cytosol)
   Genes: WP_019596483.1

Genes: WP_026333544.1, WP_019596483.1, WP_019597138.1

Subsystem: Riboflavin metabolism